Pathway: Valine, leucine and isoleucine degradation - Fodinisporobacter ferrooxydans
KEGG pathway ffe00280
Organism: Fodinisporobacter ferrooxydans (Prokaryotes > Bacteria > Bacilli > Fodinisporobacter)
Derived from the reference map by orthology, which does not show that the pathway is active here.
Only part of this genome's gene assignments is listed here.
Class: Metabolism > Amino acid metabolism

## Reactions
* L-Leucine <=> 4-Methyl-2-oxopentanoate. L-Leucine + 2-Oxoglutarate <=> 4-Methyl-2-oxopentanoate + L-Glutamate (R01090, EC 2.6.1.42). Catalysed by branched-chain amino acid aminotransferase: LSG31_07090.
* [Dihydrolipoyllysine-residue (2-methylpropanoyl)transferase] S-(3-methylbutanoyl)dihydrolipoyllysine => 3-Methylbutanoyl-CoA + Enzyme N6-(dihydrolipoyl)lysine. 3-Methylbutanoyl-CoA + Enzyme N6-(dihydrolipoyl)lysine <=> CoA + [Dihydrolipoyllysine-residue (2-methylpropanoyl)transferase] S-(3-methylbutanoyl)dihydrolipoyllysine (R04097, EC 2.3.1.168). Catalysed by 2-oxoisovalerate dehydrogenase E2 component (dihydrolipoyl transacylase): LSG31_18875.
* Enzyme N6-(dihydrolipoyl)lysine => Enzyme N6-(lipoyl)lysine. Enzyme N6-(dihydrolipoyl)lysine + NAD+ <=> Enzyme N6-(lipoyl)lysine + NADH + H+ (R07618, EC 1.8.1.4). Catalysed by dihydrolipoyl dehydrogenase: lpdA (LSG31_08060), lpdA (LSG31_18890), lpdA (LSG31_21490).
* 3-Methylbutanoyl-CoA => 3-Methylcrotonyl-CoA. 3-Methylbutanoyl-CoA + FAD <=> 3-Methylcrotonyl-CoA + FADH2 (R04095, EC 1.3.8.7). Catalysed by acyl-CoA dehydrogenase: LSG31_17410.
* (R)-Methylmalonyl-CoA <=> Succinyl-CoA (R00833, EC 5.4.99.2). Catalysed by methylmalonyl-CoA mutase, N-terminal domain: LSG31_18855.
* [Dihydrolipoyllysine-residue (2-methylpropanoyl)transferase] S-(2-methylbutanoyl)dihydrolipoyllysine => (S)-2-Methylbutanoyl-CoA + Enzyme N6-(dihydrolipoyl)lysine. (S)-2-Methylbutanoyl-CoA + Enzyme N6-(dihydrolipoyl)lysine <=> CoA + [Dihydrolipoyllysine-residue (2-methylpropanoyl)transferase] S-(2-methylbutanoyl)dihydrolipoyllysine (R03174, EC 2.3.1.168). Catalysed by 2-oxoisovalerate dehydrogenase E2 component (dihydrolipoyl transacylase): LSG31_18875.
* (S)-2-Methylbutanoyl-CoA => 2-Methylbut-2-enoyl-CoA. (S)-2-Methylbutanoyl-CoA + Acceptor <=> 2-Methylbut-2-enoyl-CoA + Reduced acceptor (R03172, EC 1.3.8.7). Catalysed by acyl-CoA dehydrogenase: LSG31_17410.
* 2-Methylbut-2-enoyl-CoA => (2S,3S)-3-Hydroxy-2-methylbutanoyl-CoA. (2S,3S)-3-Hydroxy-2-methylbutanoyl-CoA <=> 2-Methylbut-2-enoyl-CoA + H2O (R04204, EC 4.2.1.17). Catalysed by enoyl-CoA hydratase: LSG31_10175.
* Acetyl-CoA <=> Acetoacetyl-CoA. 2 Acetyl-CoA <=> CoA + Acetoacetyl-CoA (R00238, EC 2.3.1.9). Catalysed by acetyl-CoA C-acetyltransferase: LSG31_01610, LSG31_04875.
* [Dihydrolipoyllysine-residue (2-methylpropanoyl)transferase] S-(2-methylpropanoyl)dihydrolipoyllysine => 2-Methylpropanoyl-CoA + Enzyme N6-(dihydrolipoyl)lysine. 2-Methylpropanoyl-CoA + Enzyme N6-(dihydrolipoyl)lysine <=> CoA + [Dihydrolipoyllysine-residue (2-methylpropanoyl)transferase] S-(2-methylpropanoyl)dihydrolipoyllysine (R02662, EC 2.3.1.168). Catalysed by 2-oxoisovalerate dehydrogenase E2 component (dihydrolipoyl transacylase): LSG31_18875.
* 2-Methylpropanoyl-CoA => 2-Methylprop-2-enoyl-CoA. 2-Methylpropanoyl-CoA + Acceptor <=> 2-Methylprop-2-enoyl-CoA + Reduced acceptor (R02661, EC 1.3.8.7). Catalysed by acyl-CoA dehydrogenase: LSG31_17410.
* 2-Methylprop-2-enoyl-CoA => (S)-3-Hydroxyisobutyryl-CoA. 2-Methylprop-2-enoyl-CoA + H2O <=> (S)-3-Hydroxyisobutyryl-CoA (R04224, EC 4.2.1.17). Catalysed by enoyl-CoA hydratase: LSG31_10175.
* (S)-Methylmalonate semialdehyde => Methylmalonate. (S)-Methylmalonate semialdehyde + NAD+ + H2O <=> Methylmalonate + NADH + H+ (R03869, EC 1.2.1.3). Catalysed by aldehyde dehydrogenase (NAD+): LSG31_05640.
* 3-Methylcrotonyl-CoA <=> 3-Hydroxyisovaleryl-CoA. 3-Hydroxyisovaleryl-CoA <=> 3-Methylcrotonyl-CoA + H2O (R04137, EC 4.2.1.17). Catalysed by enoyl-CoA hydratase: LSG31_10175.
* Acetoacetate <=> Acetoacetyl-CoA. Succinyl-CoA + Acetoacetate <=> Succinate + Acetoacetyl-CoA (R00410, EC 2.8.3.5). Catalysed by 3-oxoacid CoA-transferase subunit A: LSG31_11995.
* L-Valine <=> 3-Methyl-2-oxobutanoic acid. L-Valine + 2-Oxoglutarate <=> 3-Methyl-2-oxobutanoic acid + L-Glutamate (R01214, EC 2.6.1.42). Catalysed by branched-chain amino acid aminotransferase: LSG31_07090.
* 2-Methyl-3-oxopropanoate => Propanoyl-CoA. 2-Methyl-3-oxopropanoate + CoA + NAD+ <=> Propanoyl-CoA + CO2 + NADH + H+ (R00922, EC 1.2.1.27). Catalysed by malonate-semialdehyde dehydrogenase (acetylating) / methylmalonate-semialdehyde dehydrogenase: LSG31_21140.
* L-Isoleucine <=> (S)-3-Methyl-2-oxopentanoic acid. L-Isoleucine + 2-Oxoglutarate <=> (S)-3-Methyl-2-oxopentanoic acid + L-Glutamate (R02199, EC 2.6.1.42). Catalysed by branched-chain amino acid aminotransferase: LSG31_07090.
